One subsystem of EMBL GEMs Aureimonas frigidaquae JCM 14755, a genome-scale metabolic model of Aureimonas frigidaquae JCM 14755: 7 reactions and 13 genes.
The model file names no subsystems; reactions are grouped by the subsystem or pathway that their identifiers have in BiGG, VMH, KEGG or MetaCyc, so a group may be only a fragment of its pathway.

reaction | equation | compartment | EC | gene rule | PMID
Alanine racemase | L-Alanine <=> D-Alanine | cytosol | 5.1.1.1 | WP_062226231.1 or WP_062228522.1 | -
D-Amino acid dehydrogenase | D-Alanine + FAD + H2O => FADH2 + Ammonium + Pyruvate | cytosol | 1.4.99.1 | WP_062228262.1 | -
L-alanine transaminase | 2-Oxoglutarate + L-Alanine <=> L-Glutamate + Pyruvate | cytosol | 2.6.1.2 | WP_062227551.1 or WP_062229068.1 | -
Aspartate transaminase | 2-Oxoglutarate + L-Aspartate <=> L-Glutamate + Oxaloacetate | cytosol | 2.6.1.1 | WP_062225638.1 or WP_062226063.1 or WP_062226203.1 or WP_062226745.1 or WP_062227551.1 or WP_062229371.1 | -
L-asparaginase | L-Asparagine + H2O => L-Aspartate + Ammonium | cytosol | 3.5.1.38 | WP_062229451.1 | -
Asparagine synthase (glutamine-hydrolysing) | L-Aspartate + ATP + L-Glutamine + H2O => AMP + L-Asparagine + L-Glutamate + H+ + Diphosphate | cytosol | 6.3.5.4 | WP_062227520.1 | -
L-aspartate oxidase | L-Aspartate + H2O + O2 => Hydrogen peroxide + Ammonium + Oxaloacetate | cytosol | 1.4.3.2 | WP_062228663.1 | -

Genes: WP_062226231.1, WP_062228522.1, WP_062227551.1, WP_062229068.1, WP_062229451.1, WP_062227520.1, WP_062228663.1, WP_062225638.1, WP_062226063.1, WP_062226203.1, WP_062226745.1, WP_062229371.1, WP_062228262.1

Subsystem: Alanine and Aspartate Metabolism